Pathway: Fatty acid degradation - Sulfobacillus thermotolerans
KEGG pathway sthr00071
Organism: Sulfobacillus thermotolerans (Prokaryotes > Bacteria > Clostridia > Sulfobacillus)
Genes are placed on KEGG's reference pathway by orthology. The organism may not use every step.
Class: Metabolism > Lipid metabolism

## beta-Oxidation (module M00087, partly present)
1. Palmitoyl-CoA => trans-Hexadec-2-enoyl-CoA. Palmitoyl-CoA + FAD <=> trans-Hexadec-2-enoyl-CoA + FADH2 (R01279, EC 1.3.8.7). Catalysed by acyl-CoA dehydrogenase: BXT84_07380.
2. trans-Hexadec-2-enoyl-CoA <=> (S)-3-Hydroxyhexadecanoyl-CoA. (S)-3-Hydroxyhexadecanoyl-CoA <=> trans-Hexadec-2-enoyl-CoA + H2O (R04738, EC 4.2.1.17). Catalysed by enoyl-CoA hydratase: BXT84_12400.
3. (S)-3-Hydroxyhexadecanoyl-CoA <=> 3-Oxopalmitoyl-CoA. Reaction R04737. No gene is listed for this step.
4. 3-Oxopalmitoyl-CoA <=> Tetradecanoyl-CoA + Acetyl-CoA. Tetradecanoyl-CoA + Acetyl-CoA <=> CoA + 3-Oxopalmitoyl-CoA (R03991, EC 2.3.1.16). Catalysed by acetyl-CoA acyltransferase: BXT84_07390.
5. Tetradecanoyl-CoA => trans-Tetradec-2-enoyl-CoA. Tetradecanoyl-CoA + FAD <=> trans-Tetradec-2-enoyl-CoA + FADH2 (R03990, EC 1.3.8.7). Catalysed by acyl-CoA dehydrogenase: BXT84_07380.
6. trans-Tetradec-2-enoyl-CoA <=> (S)-3-Hydroxytetradecanoyl-CoA. (S)-3-Hydroxytetradecanoyl-CoA <=> trans-Tetradec-2-enoyl-CoA + H2O (R04740, EC 4.2.1.17). Catalysed by enoyl-CoA hydratase: BXT84_12400.
7. (S)-3-Hydroxytetradecanoyl-CoA <=> 3-Oxotetradecanoyl-CoA. Reaction R04739. No gene is listed for this step.
8. 3-Oxotetradecanoyl-CoA <=> Lauroyl-CoA + Acetyl-CoA. Lauroyl-CoA + Acetyl-CoA <=> CoA + 3-Oxotetradecanoyl-CoA (R03858, EC 2.3.1.16). Catalysed by acetyl-CoA acyltransferase: BXT84_07390.
9. Lauroyl-CoA => 2-trans-Dodecenoyl-CoA. Lauroyl-CoA + FAD <=> 2-trans-Dodecenoyl-CoA + FADH2 (R03857, EC 1.3.8.7). Catalysed by acyl-CoA dehydrogenase: BXT84_07380.
10. 2-trans-Dodecenoyl-CoA <=> (S)-3-Hydroxydodecanoyl-CoA. (S)-3-Hydroxydodecanoyl-CoA <=> 2-trans-Dodecenoyl-CoA + H2O (R04170, EC 4.2.1.17). Catalysed by enoyl-CoA hydratase: BXT84_12400.
11. (S)-3-Hydroxydodecanoyl-CoA <=> 3-Oxododecanoyl-CoA. Reaction R04741. No gene is listed for this step.
12. 3-Oxododecanoyl-CoA <=> Decanoyl-CoA + Acetyl-CoA. Decanoyl-CoA + Acetyl-CoA <=> CoA + 3-Oxododecanoyl-CoA (R04742, EC 2.3.1.16). Catalysed by acetyl-CoA acyltransferase: BXT84_07390.
13. Decanoyl-CoA => trans-Dec-2-enoyl-CoA. Decanoyl-CoA + FAD <=> trans-Dec-2-enoyl-CoA + FADH2 (R04754, EC 1.3.8.7). Catalysed by acyl-CoA dehydrogenase: BXT84_07380.
14. trans-Dec-2-enoyl-CoA <=> (S)-Hydroxydecanoyl-CoA. (S)-Hydroxydecanoyl-CoA <=> trans-Dec-2-enoyl-CoA + H2O (R04744, EC 4.2.1.17). Catalysed by enoyl-CoA hydratase: BXT84_12400.
15. (S)-Hydroxydecanoyl-CoA <=> 3-Oxodecanoyl-CoA. Reaction R04743. No gene is listed for this step.
16. 3-Oxodecanoyl-CoA <=> Octanoyl-CoA + Acetyl-CoA. Octanoyl-CoA + Acetyl-CoA <=> CoA + 3-Oxodecanoyl-CoA (R03778, EC 2.3.1.16). Catalysed by acetyl-CoA acyltransferase: BXT84_07390.
17. Octanoyl-CoA => trans-Oct-2-enoyl-CoA. Octanoyl-CoA + FAD <=> trans-Oct-2-enoyl-CoA + FADH2 (R03777, EC 1.3.8.7). Catalysed by acyl-CoA dehydrogenase: BXT84_07380.
18. trans-Oct-2-enoyl-CoA <=> (S)-3-Hydroxyoctanoyl-CoA. (S)-3-Hydroxyoctanoyl-CoA <=> trans-Oct-2-enoyl-CoA + H2O (R04746, EC 4.2.1.17). Catalysed by enoyl-CoA hydratase: BXT84_12400.
19. (S)-3-Hydroxyoctanoyl-CoA <=> 3-Oxooctanoyl-CoA. Reaction R04745. No gene is listed for this step.
20. 3-Oxooctanoyl-CoA <=> Hexanoyl-CoA + Acetyl-CoA. Hexanoyl-CoA + Acetyl-CoA <=> CoA + 3-Oxooctanoyl-CoA (R04747, EC 2.3.1.16). Catalysed by acetyl-CoA acyltransferase: BXT84_07390.
21. Hexanoyl-CoA => trans-Hex-2-enoyl-CoA. Hexanoyl-CoA + FAD <=> trans-Hex-2-enoyl-CoA + FADH2 (R04751, EC 1.3.8.7). Catalysed by acyl-CoA dehydrogenase: BXT84_07380.
22. trans-Hex-2-enoyl-CoA <=> (S)-Hydroxyhexanoyl-CoA. (S)-Hydroxyhexanoyl-CoA <=> trans-Hex-2-enoyl-CoA + H2O (R04749, EC 4.2.1.17). Catalysed by enoyl-CoA hydratase: BXT84_12400.
23. (S)-Hydroxyhexanoyl-CoA <=> 3-Oxohexanoyl-CoA. Reaction R04748. No gene is listed for this step.
24. 3-Oxohexanoyl-CoA <=> Butanoyl-CoA + Acetyl-CoA. Acetyl-CoA + Butanoyl-CoA <=> CoA + 3-Oxohexanoyl-CoA (R01177, EC 2.3.1.16, 2.3.1.9). Catalysed by acetyl-CoA C-acetyltransferase: BXT84_08590; acetyl-CoA acyltransferase: BXT84_07390.
25. Butanoyl-CoA => Crotonoyl-CoA. Butanoyl-CoA + FAD <=> FADH2 + Crotonoyl-CoA (R01175, EC 1.3.8.7). Catalysed by acyl-CoA dehydrogenase: BXT84_07380.
26. Crotonoyl-CoA <=> (S)-3-Hydroxybutanoyl-CoA. (S)-3-Hydroxybutanoyl-CoA <=> Crotonoyl-CoA + H2O (R03026, EC 4.2.1.17). Catalysed by enoyl-CoA hydratase: BXT84_12400.
27. (S)-3-Hydroxybutanoyl-CoA <=> Acetoacetyl-CoA. Reaction R01975. No gene is listed for this step.
28. Acetoacetyl-CoA <=> Acetyl-CoA. 2 Acetyl-CoA <=> CoA + Acetoacetyl-CoA (R00238, EC 2.3.1.16, 2.3.1.9). Catalysed by acetyl-CoA C-acetyltransferase: BXT84_08590; acetyl-CoA acyltransferase: BXT84_07390.

## Further reactions
- Hexadecanoic acid <=> Palmitoyl-CoA. ATP + Hexadecanoic acid + CoA <=> AMP + Palmitoyl-CoA + Diphosphate (R01280, EC 6.2.1.3). Catalysed by long-chain-fatty-acid---CoA ligase: BXT84_01155, BXT84_11865.
- Glutaryl-CoA => Crotonoyl-CoA. Glutaryl-CoA + FAD <=> FADH2 + Crotonoyl-CoA + CO2 (R02487, EC 1.3.8.6). Catalysed by glutaryl-CoA dehydrogenase: BXT84_12090.
- Aldehyde <=> Fatty acid. Aldehyde + NAD+ + H2O <=> Fatty acid + NADH + H+ (R00631, EC 1.2.1.3). Catalysed by aldehyde dehydrogenase (NAD+): BXT84_07630.
- Oxidized rubredoxin => Reduced rubredoxin. 2 Reduced rubredoxin + NAD+ + H+ <=> 2 Oxidized rubredoxin + NADH (R02000, EC 1.18.1.3). Catalysed by 3-phenylpropionate/trans-cinnamate dioxygenase ferredoxin reductase component: BXT84_06025.

## Modules complete in this genome
- beta-Oxidation, acyl-CoA synthesis (M00086)
